One subsystem of 16bestgem Ascophyllum nodosum MALE, a genome-scale metabolic model of Ascophyllum nodosum: 3 reactions and 13 genes.

reaction | equation | compartment | EC | gene rule | PMID
2-Phospho-D-glycerate hydro-lyase | 2-phospho-D-glycerate <-> phosphoenolpyruvate + H2O | cytosol | - | (A_nodosum_M_contig127_25_1) or (A_nodosum_M_contig704_21_3) or (A_nodosum_M_contig89_28_2) or (A_nodosum_M_contig1783_6_1) | -
ATP:pyruvate O2-phosphotransferase | H+ + phosphoenolpyruvate + ADP -> pyruvate + ATP | cytosol | - | (A_nodosum_M_contig308_41_1) or (A_nodosum_M_contig127_23_2) or (A_nodosum_M_contig226_65_1) or (A_nodosum_M_contig413_31_2) or (A_nodosum_M_contig2186_15_1) | -
D-Glucono-1,5-lactone lactonohydrolase | D-glucono-1,5-lactone + H2O -> H+ + D-gluconate | cytosol | - | (A_nodosum_M_contig122_47_2) or (A_nodosum_M_contig28_81_1) or (A_nodosum_M_contig53_70_1) or (A_nodosum_M_contig236_4_1) | -

Genes: A_nodosum_M_contig127_25_1, A_nodosum_M_contig704_21_3, A_nodosum_M_contig89_28_2, A_nodosum_M_contig1783_6_1, A_nodosum_M_contig122_47_2, A_nodosum_M_contig28_81_1, A_nodosum_M_contig53_70_1, A_nodosum_M_contig236_4_1, A_nodosum_M_contig308_41_1, A_nodosum_M_contig127_23_2, A_nodosum_M_contig226_65_1, A_nodosum_M_contig413_31_2, A_nodosum_M_contig2186_15_1

Subsystem: Entner-Doudoroff pathway II (non-phosphorylative)